Lipoprotein biosynthesis (signal peptide cleavage) in Lentzea aerocolonigenes

Class: Protein modification. Proteins placed by automatic annotation (unreviewed entries).

Other members. Genes: lspA (UK23_26155, A0A0F0GPN1), lspA (UK23_01210, A0A0F0HEK5)
